L-valine biosynthesis in Halobacillus locisalis

Class: Amino-acid biosynthesis. Proteins placed by automatic annotation (unreviewed entries).

Sub-pathway: L-valine from pyruvate
Step 1 of 4: acetolactate synthase (EC 2.2.1.6). Genes: ilvB (H0266_05960, A0A838CR25), ilvN (H0266_05955, A0A838CRL0)
  2 pyruvate + H(+) = (2S)-2-acetolactate + CO2 [RHEA:25249]
Step 2 of 4: ketol-acid reductoisomerase (NADP(+)) (EC 1.1.1.86); ketol-acid reductoisomerase [NAD(P)(+)] (EC 1.1.1.383). Genes: ilvC (H0266_05950, A0A838CRE7)
  (2R)-2,3-dihydroxy-3-methylbutanoate + NADP(+) = (2S)-2-acetolactate + NADPH + H(+) [RHEA:22068]
  (2R,3R)-2,3-dihydroxy-3-methylpentanoate + NADP(+) = (S)-2-ethyl-2-hydroxy-3-oxobutanoate + NADPH + H(+) [RHEA:13493]
Step 3 of 4: dihydroxy-acid dehydratase (EC 4.2.1.9). Genes: ilvD (H0266_12375, A0A838CUU9)
  (2R,3R)-2,3-dihydroxy-3-methylpentanoate = (S)-3-methyl-2-oxopentanoate + H2O [RHEA:27694]
  (2R)-2,3-dihydroxy-3-methylbutanoate = 3-methyl-2-oxobutanoate + H2O [RHEA:24809]
Step 4 of 4: branched-chain-amino-acid transaminase (EC 2.6.1.42). Genes: H0266_08535 (A0A838CTI6)
  L-valine + 2-oxoglutarate = 3-methyl-2-oxobutanoate + L-glutamate [RHEA:24813]
  L-leucine + 2-oxoglutarate = 4-methyl-2-oxopentanoate + L-glutamate [RHEA:18321]
  L-isoleucine + 2-oxoglutarate = (S)-3-methyl-2-oxopentanoate + L-glutamate [RHEA:24801]
Step 4 of 4: branched-chain-amino-acid transaminase (EC 2.6.1.42). Genes: ilvE (H0266_05965, A0A838CR69)
  L-valine + 2-oxoglutarate = 3-methyl-2-oxobutanoate + L-glutamate [RHEA:24813]
  L-isoleucine + 2-oxoglutarate = (S)-3-methyl-2-oxopentanoate + L-glutamate [RHEA:24801]
  L-leucine + 2-oxoglutarate = 4-methyl-2-oxopentanoate + L-glutamate [RHEA:18321]
